# Benzoate degradation - Paenibacillus kyungheensis
KEGG pathway pka00362
Organism: Paenibacillus kyungheensis (Prokaryotes > Bacteria > Bacilli > Paenibacillus)
Genes are placed on KEGG's reference pathway by orthology. The organism may not use every step.
Only part of this genome's gene assignments is listed here.
Class: Metabolism > Xenobiotics biodegradation and metabolism

Reactions:
  Catechol => 2-Hydroxymuconate semialdehyde. Catechol + Oxygen <=> 2-Hydroxymuconate semialdehyde (R00816, EC 1.13.11.2). Catalysed by catechol 2,3-dioxygenase: PQ456_10410.
  4-Hydroxy-2-oxopentanoate => Acetaldehyde + Pyruvate. Acetaldehyde + Pyruvate <=> 4-Hydroxy-2-oxopentanoate (R00750, EC 4.1.3.39). Catalysed by 4-hydroxy 2-oxovalerate aldolase: PQ456_06635.
  2-Carboxy-2,5-dihydro-5-oxofuran-2-acetate <=> 2-Oxo-2,3-dihydrofuran-5-acetate. 2-Carboxy-2,5-dihydro-5-oxofuran-2-acetate <=> 2-Oxo-2,3-dihydrofuran-5-acetate + CO2 (R03470, EC 4.1.1.44). Catalysed by 4-carboxymuconolactone decarboxylase: PQ456_05155.
  (S)-3-Hydroxybutanoyl-CoA => Acetoacetyl-CoA. (S)-3-Hydroxybutanoyl-CoA + NADP+ <=> Acetoacetyl-CoA + NADPH + H+ (R01976, EC 1.1.1.157). Catalysed by 3-hydroxybutyryl-CoA dehydrogenase: PQ456_11145, PQ456_13885.
  3-Sulfocatechol => 2-Hydroxymuconate. 3-Sulfocatechol + Oxygen + H2O <=> 2-Hydroxymuconate + Sulfite (R07795, EC 1.13.11.2). Catalysed by catechol 2,3-dioxygenase: PQ456_10410.
